Protein processing in endoplasmic reticulum - Equus caballus (horse)
KEGG pathway ecb04141
Organism: Equus caballus (horse) (Eukaryotes > Animals > Mammals > Perissodactyla)
Derived from the reference map by orthology, which does not show that the pathway is active here.
Class: Genetic Information Processing > Folding, sorting and degradation

The endoplasmic reticulum (ER) is a subcellular organelle where proteins are folded with the help of lumenal chaperones. Newly synthesized peptides enter the ER via the sec61 pore and are glycosylated. Correctly folded proteins are packaged into transport vesicles that shuttle them to the Golgi complex. Misfolded proteins are retained within the ER lumen in complex with molecular chaperones. Proteins that are terminally misfolded bind to BiP and are directed toward degradation through the proteasome in a process called ER-associated degradation (ERAD). Accumulation of misfolded proteins in the ER causes ER stress and activates a signaling pathway called the unfolded protein response (UPR). In certain severe situations, however, the protective mechanisms activated by the UPR are not sufficient to restore normal ER function and cells die by apoptosis.

## Interactions and regulation (reference wiring, genes placed by orthology)
- Key: -> activation, -| inhibition, => induced expression, =| repressed expression, --- binding, -+- dissociation, ..> indirect effect, -/- lost interaction, ... state change.
- SEC13/SEC31A/SEC31B --- SEC23B group (SEC23B, SEC23A, SEC24A, SEC24D, SEC24C, SEC24B); SAR1B/SAR1A
- PREB -> SAR1B/SAR1A
- ERO1A/ERO1B -> P4HB group (P4HB, PDIA4, PDIA6, ERP29, TXNDC5)
- BCAP31 --- the complex of SSR1 group (SSR1, SSR2, SSR3, SSR4) + SEC61A1 group (SEC61A1, SEC61A2, SEC61B, SEC61G)
- SVIP -| UBXN4 group (UBXN4, UBXN1, UBXN2A, UBXN6, UBXN8, NSFL1C); NPLOC4
- SVIP --- VCP
- UBXN4 group --- VCP
- NPLOC4 --- VCP; UFD1
- EIF2AK3 phosphorylates EIF2S1
- EIF2AK3 -> NFE2L2
- EIF2S1 -> ATF4
- ATF4 -> DDIT3; PPP1R15A
- PPP1R15A -| EIF2S1 (dephosphorylation)
- DDIT3 -| BCL2
- NFE2L2 -> DDIT3
- WFS1 -| ATF6/ATF6B
- ATF6/ATF6B -> DDIT3
- ERN1 -> TRAF2; XBP1
- TRAF2 -> MAP3K5
- MAP3K5 -> MAP2K7
- MAP2K7 -> MAPK8/MAPK10/MAPK9
- XBP1 -> DDIT3
- BCL2 -| BAX/BAK1
- BAX/BAK1 -> CAPN1/CAPN2
- CAPN1/CAPN2 -> CASP12

## Genes
- OST4 (100629816): dolichyl-diphosphooligosaccharide---protein glycosyltransferase subunit 4 [K00730]
- MOGS (100069105): mannosyl-oligosaccharide glucosidase [K01228; EC 3.2.1.106]
- MAN1C1 (100057488): mannosyl-oligosaccharide 1,2-alpha-mannosidase IC [K01230; EC 3.2.1.113]
- MAN1A2 (100066466): mannosyl-oligosaccharide 1,2-alpha-mannosidase IB isoform X1 [K01230; EC 3.2.1.113]
- MAN1A1 (100072869): mannosyl-oligosaccharide 1,2-alpha-mannosidase IA [K01230; EC 3.2.1.113]
- CAPN1 (100051106): calpain-1 catalytic subunit [K01367; EC 3.4.22.52]
- NGLY1 (100059456): peptide-N(4)-(N-acetyl-beta- glucosaminyl)asparagine amidase isoform X1 [K01456; EC 3.5.1.52]
- BAX (100054674): apoptosis regulator BAX isoform X1 [K02159]
- BCL2 (100050934): apoptosis regulator Bcl-2 isoform X1 [K02161]
- SKP1 (100062946): S-phase kinase-associated protein 1 [K03094]
- TRAF2 (100068006): TNF receptor-associated factor 2 isoform X1 [K03173; EC 2.3.2.27]
- EIF2S1 (100052709): eukaryotic translation initiation factor 2 subunit 1 [K03237]
- HSPA8 (100009679): heat shock cognate 71 kDa protein [K03283]
- HSPA1B (100050827): heat shock 70kDa protein 1A [K03283]
- HSPA1L (100050904): heat shock 70 kDa protein 1-like [K03283]
- HSPA6 (100051595): heat shock 70 kDa protein 6 [K03283]
- 111769297: LOW QUALITY PROTEIN: heat shock 70 kDa protein 1-like [K03283]
- CUL1 (100051217): cullin-1 [K03347]
- CAPN2 (100055184): calpain-2 catalytic subunit [K03853; EC 3.4.22.53]
- RBX1 (100055581): E3 ubiquitin-protein ligase RBX1 isoform X1 [K03868; EC 2.3.2.32]
- HSP90AA1 (100033837): heat shock protein HSP 90-alpha [K04079]
- HSP90AB1 (100034150): heat shock protein HSP 90-beta [K04079]
- ATF4 (100070334): cyclic AMP-dependent transcription factor ATF-4 [K04374]
- MAP3K5 (100073186): mitogen-activated protein kinase kinase kinase 5 isoform X1 [K04426; EC 2.7.11.25]
- MAP2K7 (100147230): dual specificity mitogen-activated protein kinase kinase 7 isoform X1 [K04431; EC 2.7.12.2]
- MAPK8 (100051798): mitogen-activated protein kinase 8 isoform X1 [K04440; EC 2.7.11.24]
- MAPK10 (100052608): mitogen-activated protein kinase 10 isoform X1 [K04440; EC 2.7.11.24]
- MAPK9 (100057961): mitogen-activated protein kinase 9 isoform X1 [K04440; EC 2.7.11.24]
- DDIT3 (100053417): DNA damage-inducible transcript 3 protein [K04452]
- UBQLN2 (100050402): ubiquilin-2 [K04523]
- UBQLN1 (100052573): ubiquilin-1 isoform X1 [K04523]
- UBQLN4 (100063909): ubiquilin-4 [K04523]
- UBQLN3 (100069323): ubiquilin-3 [K04523]
- UBE2J2 (100061534): ubiquitin-conjugating enzyme E2 J2 [K04554; EC 2.3.2.23]
- UBE2G2 (100056215): ubiquitin-conjugating enzyme E2 G2 isoform X1 [K04555; EC 2.3.2.23]
- PRKN (100057832): E3 ubiquitin-protein ligase parkin isoform X1 [K04556; EC 2.3.2.31]
- SSR4 (100057948): translocon-associated protein subunit delta [K04571]
- CASP12 (100069290): caspase 12 [K04741; EC 3.4.22.-]
- GANAB (100060146): neutral alpha-glucosidase AB isoform X2 [K05546; EC 3.2.1.207]
- NFE2L2 (100066816): nuclear factor erythroid 2-related factor 2 isoform X2 [K05638]
- UBE2D1 (100062598): ubiquitin-conjugating enzyme E2 D1 [K06689; EC 2.3.2.23]
- UBE2D4 (100064918): ubiquitin-conjugating enzyme E2 D4 isoform X1 [K06689; EC 2.3.2.23]
- UBE2D2 (100630045): ubiquitin-conjugating enzyme E2 D2 isoform X2 [K06689; EC 2.3.2.23]
- UBE2D3 (100630481): ubiquitin-conjugating enzyme E2 D3 isoform X3 [K06689; EC 2.3.2.23]
- 111771588: ubiquitin-conjugating enzyme E2 D2-like [K06689; EC 2.3.2.23]
- STT3B (100057241): dolichyl-diphosphooligosaccharide--protein glycosyltransferase subunit STT3B isoform X1 [K07151; EC 2.4.99.18]
- STT3A (100072333): dolichyl-diphosphooligosaccharide--protein glycosyltransferase subunit STT3A isoform X1 [K07151; EC 2.4.99.18]
- SEC61G (100629979): protein transport protein Sec61 subunit gamma [K07342]
- MBTPS2 (100051796): membrane-bound transcription factor site-2 protease isoform X1 [K07765; EC 3.4.24.85]
- SAR1B (100062866): GTP-binding protein SAR1b [K07953; EC 3.6.5.-]
- SAR1A (100063421): GTP-binding protein SAR1a [K07953; EC 3.6.5.-]
- CANX (100067402): calnexin [K08054]
- PDIA3 (100056198): protein disulfide-isomerase A3 [K08056; EC 5.3.4.1]
- CALR4 (100062428): calreticulin [K08057]
- CALR (100064107): calreticulin [K08057]
- PRKCSH (100056942): protein kinase C substrate 80K-H [K08288]
- MBTPS1 (100055849): membrane-bound transcription factor site-1 protease [K08653; EC 3.4.21.112]
- ERN1 (100064339): serine/threonine-protein kinase/endoribonuclease IRE1 [K08852; EC 2.7.11.1, 3.1.26.-]
- EIF2AK3 (100066488): eukaryotic translation initiation factor 2-alpha kinase 3 isoform X1 [K08860; EC 2.7.11.1]
- XBP1 (100059209): LOW QUALITY PROTEIN: X-box-binding protein 1 [K09027]
- ATF6B (100059348): cyclic AMP-dependent transcription factor ATF-6 beta isoform X1 [K09049]
- ATF6 (111773414): cyclic AMP-dependent transcription factor ATF-6 alpha [K09054]
- SEC61B (100630021): protein transport protein Sec61 subunit beta [K09481]
- HSPH1 (100062150): heat shock protein 110kDa [K09485]
- HSPA4L (100063623): heat shock protein 110kDa [K09485]
- HYOU1 (100071323): hypoxia up-regulated 1 [K09486]
- HSP90B1 (100033933): endoplasmin precursor [K09487]
- HSPA5 (100067235): 78 kDa glucose-regulated protein [K09490; EC 5.6.1.10]
- DNAJA1 (100053747): dnaJ homolog subfamily A member 1 [K09502]
- LOC100054696 (100054696): dnaJ homolog subfamily A member 1 [K09502]
- DNAJA2 (100056778): DnaJ homolog subfamily A member 2 [K09503]
- DNAJB1 (100065086): DnaJ homolog subfamily B member 1 [K09507]
- DNAJB2 (100056303): DnaJ homolog subfamily B member 2 [K09508]
- DNAJB11 (100059460): DnaJ homolog subfamily B member 11 [K09517]
- DNAJB12 (100063614): DnaJ homolog subfamily B member 12 [K09518]
- DNAJC1 (100067167): DnaJ homolog subfamily C member 1 [K09521]
- DNAJC3 (100059810): DnaJ homolog subfamily C member 3 [K09523]
- DNAJC5 (100051629): DnaJ homolog subfamily C member 5 [K09525]
- DNAJC5B (100063938): DnaJ homolog subfamily C member 5 [K09525]
- DNAJC5G (100071233): DnaJ homolog subfamily C member 5 [K09525]
- DNAJC10 (102147457): dnaJ homolog subfamily C member 10 [K09530; EC 1.8.4.-]
- SEC63 (100072096): translocation protein SEC63 homolog [K09540]
- CRYAA (100051134): crystallin, alpha A [K09541]
- CRYAB (100061921): alpha-crystallin B chain [K09542]
- BAG2 (100070045): BCL2-associated athanogene 2 [K09556]
- STUB1 (100066999): E3 ubiquitin-protein ligase CHIP [K09561; EC 2.3.2.27]
- HSPBP1 (100050496): hsp70-interacting protein [K09562]
- P4HB (100055188): protein disulfide-isomerase [K09580; EC 5.3.4.1]
- PDIA4 (100060535): protein disulfide-isomerase A4 [K09582; EC 5.3.4.1]
- PDIA6 (100072358): protein disulfide-isomerase A6 [K09584; EC 5.3.4.1]
- ERP29 (100057258): endoplasmic reticulum resident protein 29 isoform X1 [K09586]
- LMAN1 (100050262): protein ERGIC-53 isoform X1 [K10080]
- LMAN1L (100062212): lectin, mannose-binding 1-like [K10081]
- LMAN2 (100058443): vesicular integral-membrane protein VIP36 isoform X1 [K10082]
- EDEM1 (100059536): ER degradation enhancer, mannosidase alpha-like 1 [K10084]
- EDEM2 (100054608): ER degradation enhancer, mannosidase alpha-like 2 [K10085]
- EDEM3 (100052092): ER degradation enhancer, mannosidase alpha-like 3 [K10086]
- OS9 (100050776): protein OS-9 [K10088]
- FBXO2 (100051196): F-box only protein 2 isoform X2 [K10099]
- FBXO6 (100056376): F-box only protein 6 isoform X3 [K10100]
- UBE2G1 (100072717): ubiquitin-conjugating enzyme E2 G1 [K10575; EC 2.3.2.23]
- UBE2J1 (100071009): ubiquitin-conjugating enzyme E2 J1 [K10578; EC 2.3.2.23]
- UBE4B (100057243): ubiquitin conjugation factor E4 B isoform X3 [K10597; EC 2.3.2.27]
- SYVN1 (100050962): E3 ubiquitin-protein ligase synoviolin isoform X1 [K10601; EC 2.3.2.27]
- AMFR (100061759): E3 ubiquitin-protein ligase AMFR [K10636; EC 2.3.2.36]
- MARCHF6 (100070883): E3 ubiquitin-protein ligase MARCH6 isoform X1 [K10661; EC 2.3.2.27]
- RNF5 (100051626): E3 ubiquitin-protein ligase RNF5 [K10666; EC 2.3.2.27]
- RNF185 (100058463): E3 ubiquitin-protein ligase RNF185 [K10666; EC 2.3.2.27]
- RAD23B (100059968): UV excision repair protein RAD23 homolog B [K10839]
- RAD23A (100146594): UV excision repair protein RAD23 homolog A isoform X1 [K10839]
- RAD23B (111767493): UV excision repair protein RAD23 homolog B-like [K10839]
- 111772206: UV excision repair protein RAD23 homolog B [K10839]
- ERO1A (100054748): ERO1-like protein alpha isoform X1 [K10950; EC 1.8.4.-]
- SEC61A1 (100054080): protein transport protein Sec61 subunit alpha [K10956]
- SEC61A2 (100069336): protein transport protein Sec61 subunit alpha isoform X1 [K10956]
- ERO1B (100050567): ERO1-like protein beta [K10976; EC 1.8.4.-]
- DERL1 (100057344): derlin-1 isoform X1 [K11519]
- UGGT2 (100059873): UDP-glucose:glycoprotein glucosyltransferase [K11718; EC 2.4.1.-]
- UGGT1 (100067440): UDP-glucose:glycoprotein glucosyltransferase [K11718; EC 2.4.1.-]
- ATXN3 (100053162): ataxin-3 [K11863; EC 3.4.22.-]
- SEC62 (100063496): translocation protein SEC62 [K12275]
- RPN1 (100054642): dolichyl-diphosphooligosaccharide--protein glycosyltransferase subunit 1 [K12666]
- RPN2 (100069839): dolichyl-diphosphooligosaccharide--protein glycosyltransferase subunit 2 isoform X1 [K12667]
- DAD1 (100053042): dolichyl-diphosphooligosaccharide--protein glycosyltransferase subunit DAD1 [K12668]
- DDOST (100071776): dolichyl-diphosphooligosaccharide--protein glycosyltransferase 48 kDa subunit [K12670]
- SSR1 (100061378): translocon-associated protein subunit alpha isoform X1 [K13249]
- SSR2 (100063842): translocon-associated protein subunit beta precursor [K13250]
- SSR3 (100057287): translocon-associated protein subunit gamma [K13251]
- VCP (100068225): transitional endoplasmic reticulum ATPase [K13525]
- TXNDC5 (100061945): thioredoxin domain-containing protein 5 [K13984; EC 5.3.4.1]
- DERL2 (100061027): derlin-2 isoform X1 [K13989]
- CKAP4 (100068385): cytoskeleton-associated protein 4 [K13999]
- RRBP1 (100050674): ribosome-binding protein 1 [K14000]
- SIL1 (100072543): nucleotide exchange factor SIL1 [K14001]
- PREB (100071281): prolactin regulatory element-binding protein isoform X1 [K14003]
- SEC13 (100057913): protein SEC13 homolog isoform X1 [K14004]
- SEC31A (100052018): protein transport protein Sec31A isoform X1 [K14005]
- SEC31B (100070349): protein transport protein Sec31B isoform X2 [K14005]
- SEC23B (100050440): protein transport protein Sec23B [K14006]
- SEC23A (100050957): protein transport protein Sec23A isoform X1 [K14006]
- SEC24A (100062833): protein transport protein Sec24A isoform X1 [K14007]
- SEC24D (100064058): protein transport protein Sec24D [K14007]
- SEC24C (100072867): protein transport protein Sec24C [K14007]
- SEC24B (100072883): LOW QUALITY PROTEIN: protein transport protein Sec24B [K14007]
- ERLEC1 (100067003): endoplasmic reticulum lectin 1 [K14008]
- BCAP31 (100058834): B-cell receptor-associated protein 31 [K14009]
- TRAM1 (100051585): translocating chain-associated membrane protein 1 [K14010]
- TRAM1L1 (100064147): translocating chain-associated membrane protein 1 [K14010]
- UBXN6 (100146236): UBX domain-containing protein 6 [K14011]
- NSFL1C (100067632): NSFL1 cofactor p47 isoform X1 [K14012]
- SVIP (100629450): small VCP/p97-interacting protein [K14014]
- NPLOC4 (100055877): nuclear protein localization protein 4 homolog [K14015]
- UFD1 (100052517): ubiquitin recognition factor in ER-associated degradation protein 1 [K14016]
- PLAA (100053453): phospholipase A-2-activating protein [K14018]
- PPP1R15A (100051382): protein phosphatase 1 regulatory subunit 15A [K14019]
- WFS1 (100070117): wolfamin [K14020]
- BAK1 (100061755): bcl-2 homologous antagonist/killer [K14021]
- SELENOS (100057595): selenoprotein S [K14025]
- SEL1L (100052711): SEL1 protein [K14026]
- SEL1L2 (100063135): SEL1 protein [K14026]
- HERPUD1 (100062120): homocysteine-responsive endoplasmic reticulum-resident ubiquitin-like domain member 1 protein [K14027]
- TUSC3 (100049974): tumor suppressor candidate 3 isoform X1 [K19478]
- MAGT1 (100071782): magnesium transporter protein 1 [K19478]
- MAN1B1 (100147103): LOW QUALITY PROTEIN: endoplasmic reticulum mannosyl-oligosaccharide 1,2-alpha-mannosidase [K23741; EC 3.2.1.209]
- 100147680: endoplasmic reticulum mannosyl-oligosaccharide 1,2-alpha-mannosidase [K23741; EC 3.2.1.209]
- UBXN4 (100055323): UBX domain-containing protein 1/4 [K24348]
- UBXN1 (100060210): UBX domain-containing protein 1/4 [K24348]
- UBXN2A (100056287): UBX domain-containing protein 2A [K24349]
- UBXN8 (100058282): UBX domain-containing protein 8 [K24351]
- OSTC (100629846): oligosaccharyltransferase complex subunit OSTC [K26501]
- TMEM258 (100062603): transmembrane protein 258 [K26502]
- KRTCAP2 (100063378): LOW QUALITY PROTEIN: keratinocyte-associated protein 2 [K28202]
